Secondary metabolism > terpenoids > methylerythritol phosphate (MEP) pathway > 4-hydroxy-3-methylbut-2-enyl diphosphate reductase
Magnolia biondii, MapMan bin assignment (PLAZA 5.0)

Identifier: 9.1.2.8
Parent bin: Secondary metabolism > terpenoids > methylerythritol phosphate (MEP) pathway

Genes assigned to this bin (1):
- MBI16_g10983_MAGBIO
